MapMan bin: Cellular respiration > tricarboxylic acid cycle > fumarase
Species: Cyanidioschyzon merolae
Database: MapMan bin assignment (Mercator4 X4, Ensembl Plants 39)
Identifier: 2.3.7
Parent bin: Cellular respiration > tricarboxylic acid cycle

Genes assigned to this bin (1):
- CYME_CMD058C (fumarate hydratase precursor)
